7,8-dihydroneopterin triphosphate biosynthesis in Candidatus Filomicrobium marinum

Class: Cofactor biosynthesis. Proteins placed by automatic annotation (unreviewed entries).

Sub-pathway: 7,8-dihydroneopterin triphosphate from GTP
Step 1 of 1: GTP cyclohydrolase I (EC 3.5.4.16). Genes: folE (YBN1229_v1_1455, A0A0D6JE86), folE (YBN1229_v1_1968, A0A0D6JFY0)
  GTP + H2O = 7,8-dihydroneopterin 3'-triphosphate + formate + H(+) [RHEA:17473]
